Organism: Homo sapiens

Predicted complexes listed under this subunit:
- CKAP4, [this subunit] [hu.MAP]
- ABCD3, [this subunit] [hu.MAP]
- PTDSS1, [this subunit] [hu.MAP]
- PTDSS1, CKAP4, [this subunit] [hu.MAP]
- PRELP, CKAP4, [this subunit] [hu.MAP2]
- ABCD3, PTDSS1, [this subunit], TMEM43 [hu.MAP]

Subunit: KTN1